Organism: Oryza nivara
Source: PlantRegMap
Method: promoter scan with the factor's binding motif, no further support

Genes with the motif in their promoter (681):
EPlONIG00000001449, ONIVA12G11070, ONIVA07G13600, ONIVA04G25930, ONIVA05G22830, ONIVA01G22770, ONIVA07G19410, ONIVA11G06900, ONIVA02G04850, ONIVA03G12030, ONIVA01G07310, ONIVA09G05630, ONIVA09G03770, ONIVA06G31500, ONIVA12G08320, ONIVA03G41230, ONIVA01G42920, ONIVA01G05470, ONIVA08G01170, ONIVA07G22070, ONIVA12G13700, ONIVA01G13540, ONIVA09G06600, ONIVA11G00230, ONIVA01G11560,
ONIVA09G04970, EPlONIG00000000503, ONIVA12G04190, ONIVA11G03470, ONIVA10G16650, ONIVA11G17920, ONIVA01G52030, ONIVA01G06210, ONIVA09G08480, ONIVA08G08610, ONIVA02G02510, ONIVA04G25590, ONIVA05G22690, ONIVA11G18270, ONIVA08G10280, ONIVA04G04520, ONIVA05G22440, ONIVA03G21300, ONIVA01G12440, ONIVA03G22080, ONIVA02G13080, ONIVA03G32080, ONIVA12G10030, EPlONIG00000001781, ONIVA12G06480,
ONIVA05G26450, ONIVA02G27170, ONIVA04G12520, ONIVA06G27330, ONIVA04G10610, ONIVA08G05040, ONIVA05G04250, ONIVA05G03280, ONIVA05G15840, ONIVA01G10030, ONIVA04G13310, ONIVA05G10960, ONIVA02G41080, ONIVA07G08610, ONIVA09G13430, ONIVA04G25690, ONIVA02G29880, ONIVA03G33470, ONIVA05G20830, ONIVA05G06420, ONIVA11G07560, ONIVA08G01550, ONIVA08G17440, ONIVA05G21900, EPlONIG00000001613,
ONIVA04G21820, ONIVA12G11060, ONIVA04G27950, ONIVA12G15970, ONIVA12G16010, ONIVA10G15270, ONIVA05G08150, ONIVA04G25510, ONIVA08G00910, ONIVA11G22950, ONIVA08G15850, ONIVA02G07150, ONIVA08G26590, ONIVA10G06130, ONIVA04G27860, ONIVA01G29530, ONIVA01G05730, ONIVA05G22670, ONIVA08G10540, ONIVA02G07960, ONIVA05G03710, ONIVA01G11570, ONIVA01G11750, ONIVA04G08260, ONIVA11G14710,
ONIVA06G22210, ONIVA12G06270, ONIVA08G20660, ONIVA08G20000, ONIVA12G05510, ONIVA01G45300, ONIVA02G14550, ONIVA10G05400, ONIVA02G08640, ONIVA01G27310, ONIVA11G10190, ONIVA07G05030, ONIVA03G20020, ONIVA04G28670, ONIVA03G40930, ONIVA04G13360, ONIVA06G00920, ONIVA07G21580, ONIVA02G12490, ONIVA04G12500, ONIVA02G19240, ONIVA09G20530, ONIVA02G01130, ONIVA11G13380, ONIVA05G06490,
EPlONIG00000000908, ONIVA05G06580, ONIVA06G05390, ONIVA06G09710, ONIVA02G02490, ONIVA09G14550, ONIVA01G04630, ONIVA04G10810, ONIVA09G10650, EPlONIG00000001713, ONIVA04G15570, ONIVA11G03940, ONIVA05G08320, ONIVA07G26130, ONIVA06G23620, ONIVA05G25190, ONIVA12G13690, ONIVA06G06440, ONIVA10G13830, ONIVA07G03090, ONIVA04G01930, ONIVA06G23990, ONIVA01G17120, ONIVA03G10310, ONIVA02G18540,
ONIVA12G11420, ONIVA07G05810, ONIVA12G00890, ONIVA06G13310, ONIVA08G15280, ONIVA01G05980, ONIVA10G05830, ONIVA10G21050, ONIVA03G22190, ONIVA05G16880, ONIVA05G18340, ONIVA04G14710, ONIVA11G09470, ONIVA01G25530, ONIVA08G16510, ONIVA06G21030, ONIVA09G03720, ONIVA05G23240, ONIVA01G46600, ONIVA02G17490, ONIVA08G05650, ONIVA10G17640, ONIVA07G21240, ONIVA07G10170, ONIVA02G39100,
ONIVA08G14540, ONIVA03G33500, ONIVA04G25610, ONIVA08G10940, ONIVA03G07210, ONIVA01G44020, ONIVA10G17080, ONIVA06G30960, ONIVA05G23390, ONIVA11G15850, ONIVA01G02020, ONIVA02G12310, ONIVA03G34270, ONIVA01G20220, ONIVA03G12600, ONIVA12G07560, ONIVA03G10340, ONIVA09G02950, ONIVA01G46680, ONIVA06G20560, ONIVA01G33480, ONIVA01G47700, ONIVA01G51420, ONIVA07G20220, ONIVA11G09080,
ONIVA07G10000, ONIVA02G10120, ONIVA07G06540, ONIVA03G12750, ONIVA06G28940, EPlONIG00000000911, ONIVA03G42100, ONIVA08G10930, ONIVA03G42750, ONIVA06G22760, ONIVA05G09040, ONIVA04G02830, ONIVA04G18750, ONIVA01G18060, ONIVA02G13280, ONIVA10G08650, ONIVA03G30710, ONIVA07G07140, ONIVA04G10570, ONIVA04G02060, ONIVA01G11840, ONIVA09G13700, ONIVA07G06570, ONIVA01G03170, ONIVA03G11360,
ONIVA10G17170, EPlONIG00000000478, ONIVA11G15410, ONIVA11G03090, ONIVA05G07630, ONIVA06G25260, ONIVA10G17150, ONIVA02G06490, ONIVA05G11550, ONIVA12G04980, EPlONIG00000001477, ONIVA06G06550, ONIVA02G14670, ONIVA02G12920, ONIVA03G01640, ONIVA09G01210, ONIVA06G28830, ONIVA06G02950, ONIVA03G05850, ONIVA09G19760, ONIVA06G26020, ONIVA05G12220, ONIVA03G27110, ONIVA04G17460, ONIVA05G22920,
ONIVA02G24690, ONIVA05G12780, ONIVA06G01530, ONIVA03G07220, ONIVA12G13940, ONIVA04G19510, ONIVA03G00830, ONIVA05G20970, ONIVA02G34700, ONIVA09G12090, ONIVA04G26100, ONIVA01G51620, ONIVA05G07400, ONIVA02G14840, ONIVA04G30070, ONIVA11G02460, ONIVA12G16100, ONIVA03G43500, ONIVA07G19260, ONIVA02G23520, ONIVA12G05320, ONIVA01G08160, ONIVA07G17370, ONIVA02G24530, ONIVA05G22980,
ONIVA11G06040, ONIVA03G36180, ONIVA10G05940, ONIVA01G47160, ONIVA11G16330, ONIVA10G02860, ONIVA03G38730, ONIVA03G29340, ONIVA03G08630, ONIVA11G03930, ONIVA10G06460, ONIVA11G10650, ONIVA03G22420, ONIVA02G08710, ONIVA07G17410, ONIVA03G27630, ONIVA07G19840, ONIVA06G23770, ONIVA06G29780, ONIVA05G17110, ONIVA10G05920, ONIVA01G48780, ONIVA03G04010, ONIVA09G04140, ONIVA10G20890,
ONIVA04G17070, ONIVA12G16190, ONIVA11G06240, ONIVA01G30270, ONIVA05G18580, ONIVA09G06250, ONIVA01G02400, ONIVA11G01260, EPlONIG00000001013, ONIVA05G00020, ONIVA02G34300, ONIVA08G09540, ONIVA09G00240, ONIVA01G12230, ONIVA02G06360, ONIVA11G15220, ONIVA06G27250, ONIVA05G07360, ONIVA10G04430, ONIVA02G15700, ONIVA06G26690, ONIVA03G07890, ONIVA04G17980, ONIVA07G14370, ONIVA03G15660,
ONIVA04G17970, ONIVA02G38610, ONIVA01G43100, ONIVA05G27050, ONIVA08G03000, ONIVA03G32390, ONIVA02G17330, ONIVA09G02600, ONIVA10G02370, ONIVA01G44360, ONIVA03G42060, ONIVA07G19500, ONIVA07G09770, ONIVA08G09800, ONIVA11G21530, ONIVA06G08200, ONIVA06G27880, ONIVA02G03690, ONIVA10G06420, ONIVA09G15470, ONIVA02G10990, ONIVA06G30200, ONIVA06G20420, ONIVA07G18050, ONIVA01G09690,
ONIVA04G06790, ONIVA01G40600, ONIVA03G05840, ONIVA04G21130, ONIVA02G00780, ONIVA06G00490, ONIVA04G07650, ONIVA12G09670, ONIVA02G14470, ONIVA07G23130, ONIVA09G05540, ONIVA06G30560, ONIVA10G07250, ONIVA08G05260, ONIVA01G17910, ONIVA05G15230, ONIVA12G14220, ONIVA01G39310, ONIVA10G13210, ONIVA07G06790, ONIVA01G28310, ONIVA06G18980, ONIVA08G25790, ONIVA02G27490, ONIVA06G08970,
ONIVA03G35250, ONIVA06G16550, ONIVA02G38050, ONIVA05G01440, ONIVA01G22180, ONIVA06G18680, ONIVA06G07710, ONIVA02G06040, ONIVA02G08110, ONIVA07G16730, ONIVA06G14870, ONIVA01G00480, ONIVA03G08640, ONIVA07G20950, ONIVA03G26940, ONIVA01G02480, ONIVA07G24690, ONIVA11G13210, ONIVA06G25810, ONIVA05G30160, ONIVA04G01080, ONIVA01G22450, ONIVA01G01730, ONIVA04G01340, ONIVA10G02950,
ONIVA01G23500, ONIVA09G09800, ONIVA05G06710, ONIVA06G27590, ONIVA03G31120, ONIVA07G03670, ONIVA03G06810, ONIVA10G10090, ONIVA08G24000, ONIVA02G08650, ONIVA07G20580, EPlONIG00000001731, ONIVA12G17310, ONIVA02G34980, ONIVA08G20170, ONIVA01G17330, ONIVA06G07420, ONIVA05G15220, ONIVA07G07070, ONIVA01G29340, ONIVA10G03900, ONIVA02G16040, ONIVA02G21340, ONIVA03G42150, ONIVA12G17430,
ONIVA09G17620, ONIVA01G03190, ONIVA03G25920, ONIVA05G22460, ONIVA07G22470, EPlONIG00000001695, ONIVA03G05470, ONIVA02G08810, ONIVA01G41610, ONIVA03G41220, ONIVA01G17010, ONIVA09G19540, ONIVA03G35580, ONIVA12G07430, ONIVA08G11930, ONIVA06G18760, ONIVA02G27740, EPlONIG00000001258, ONIVA04G08800, ONIVA01G51550, ONIVA01G08030, ONIVA04G26540, ONIVA04G11660, ONIVA03G43360, ONIVA07G19010,
ONIVA04G08400, ONIVA06G27280, ONIVA05G27020, ONIVA04G01710, ONIVA08G24230, ONIVA03G41150, ONIVA02G05880, ONIVA03G02530, ONIVA01G41240, ONIVA05G03610, ONIVA10G21830, ONIVA02G33930, ONIVA06G29360, ONIVA01G43010, ONIVA03G08370, ONIVA06G01730, ONIVA08G04650, ONIVA05G16690, ONIVA06G08820, ONIVA10G14700, ONIVA08G04270, EPlONIG00000000405, ONIVA07G19000, ONIVA07G03680, ONIVA08G23860,
ONIVA07G00550, ONIVA09G05970, ONIVA09G16790, ONIVA04G10650, ONIVA11G08650, ONIVA08G10950, ONIVA01G24060, ONIVA07G10180, ONIVA01G03180, ONIVA10G01500, ONIVA09G04950, ONIVA08G03610, ONIVA02G13390, ONIVA04G12300, ONIVA01G25320, ONIVA07G07290, ONIVA03G03790, ONIVA08G06530, ONIVA01G05450, ONIVA08G07850, ONIVA01G45950, ONIVA03G40440, ONIVA12G02330, EPlONIG00000000945, ONIVA10G18040,
ONIVA06G00160, ONIVA06G02250, ONIVA10G08800, ONIVA02G17670, ONIVA09G17130, ONIVA08G24790, ONIVA06G00610, ONIVA06G09700, ONIVA08G07760, ONIVA07G24500, ONIVA02G40840, ONIVA11G16590, ONIVA03G02520, ONIVA03G36000, ONIVA08G22780, ONIVA06G06750, ONIVA07G04950, ONIVA08G20930, ONIVA03G27040, ONIVA03G42720, ONIVA08G11370, ONIVA04G09990, ONIVA01G00830, ONIVA02G21020, ONIVA05G06850,
ONIVA04G06330, ONIVA01G44600, ONIVA03G10070, ONIVA01G08680, ONIVA05G12200, ONIVA09G17000, ONIVA03G06220, ONIVA04G29440, ONIVA11G21840, ONIVA05G18460, ONIVA02G07710, ONIVA06G16530, ONIVA06G19580, ONIVA06G26700, ONIVA01G50760, ONIVA03G31240, ONIVA02G36640, ONIVA05G25410, ONIVA10G21480, ONIVA08G05810, ONIVA01G13770, ONIVA06G03330, ONIVA03G34960, ONIVA01G19970, ONIVA01G51240,
ONIVA02G10100, ONIVA06G23930, ONIVA08G25710, ONIVA12G18600, ONIVA12G04730, ONIVA10G14720, ONIVA03G31880, ONIVA01G31900, ONIVA01G33280, ONIVA11G14780, ONIVA08G20450, ONIVA07G04020, ONIVA02G17200, ONIVA06G03720, ONIVA01G16330, ONIVA06G21880, ONIVA03G26890, ONIVA07G13470, ONIVA10G09500, ONIVA07G08600, ONIVA08G00310, ONIVA09G10520, ONIVA04G24210, ONIVA03G13060, ONIVA01G20980,
ONIVA12G00480, ONIVA01G06910, ONIVA07G06270, ONIVA01G29690, ONIVA05G10940, ONIVA11G09070, ONIVA05G25120, ONIVA01G20240, ONIVA04G29140, ONIVA11G21360, ONIVA12G18810, ONIVA09G05260, ONIVA04G10620, ONIVA03G29880, ONIVA01G10850, ONIVA06G29870, ONIVA11G11920, ONIVA03G34570, ONIVA09G19750, ONIVA06G00910, ONIVA12G13580, ONIVA05G18060, ONIVA07G14380, ONIVA02G14460, ONIVA10G13150,
ONIVA05G02290, ONIVA09G02840, ONIVA05G23210, ONIVA12G10580, ONIVA05G15380, ONIVA05G25840, ONIVA01G26920, ONIVA07G21190, ONIVA10G18700, ONIVA01G40320, ONIVA01G18630, ONIVA09G03000, ONIVA05G22510, ONIVA03G28480, ONIVA12G08140, ONIVA05G01050, ONIVA08G11120, EPlONIG00000000088, ONIVA09G04610, ONIVA07G02390, ONIVA03G08900, ONIVA03G35330, ONIVA10G17890, ONIVA03G26330, ONIVA05G05620,
ONIVA01G04400, ONIVA10G07240, ONIVA01G06460, ONIVA01G05400, ONIVA06G29350, ONIVA04G03930, ONIVA02G35110, ONIVA01G10200, ONIVA04G19270, ONIVA04G05780, ONIVA10G05840, ONIVA06G15540, ONIVA04G25280, ONIVA06G27740, ONIVA11G21010, ONIVA01G17020, ONIVA05G03500, ONIVA01G25390, ONIVA04G09820, ONIVA06G09520, ONIVA09G10950, ONIVA10G21040, ONIVA12G09910, ONIVA03G36510, ONIVA01G01380,
ONIVA08G04920, ONIVA10G14220, ONIVA01G21460, ONIVA09G16180, ONIVA10G14050, ONIVA03G36380, ONIVA02G29220, ONIVA03G34280, ONIVA09G18470, ONIVA06G25480, ONIVA03G12950, ONIVA08G11050, ONIVA05G10950, ONIVA03G18350, ONIVA04G09840, ONIVA02G41070, ONIVA04G03150, EPlONIG00000001683, ONIVA05G10580, ONIVA02G27620, ONIVA07G14020, ONIVA08G16950, ONIVA12G13450, ONIVA05G09690, ONIVA07G20960,
ONIVA10G01540, ONIVA11G15730, ONIVA04G04670, ONIVA03G39730, ONIVA09G10670, ONIVA11G07030

Regulon: ONIVA04G25910 targets
